Organism: Streptococcus ferus. Proteins placed by automatic annotation (unreviewed entries).

Other members. Genes: lspA (NCTC12278_01136, A0A2X3VS64)

Pathway: lipoprotein biosynthesis (signal peptide cleavage) (protein modification) in Streptococcus ferus.
